Organism: Amborella trichopoda
Source: MapMan bin assignment (PLAZA 5.0)

Genes assigned to this bin (1):
- ATR0068G093

MapMan bin: Cell cycle organisation > organellar DNA replication > DNA gyrase complex > subunit A
Identifier: 13.5.3.1
Parent bin: Cell cycle organisation > organellar DNA replication > DNA gyrase complex
